# Phenylalanine, tyrosine and tryptophan biosynthesis - Methanocaldococcus fervens
KEGG pathway mfe00400
Organism: Methanocaldococcus fervens (Prokaryotes > Archaea > Methanobacteriota > Methanocaldococcus)
Derived from the reference map by orthology, which does not show that the pathway is active here.
Class: Metabolism > Amino acid metabolism

[Tryptophan biosynthesis, chorismate => tryptophan (module M00023, complete in this genome)]
Step 1: Chorismate => Anthranilate. Chorismate + Ammonia <=> Anthranilate + Pyruvate + H2O (R00985, EC 4.1.3.27). Catalysed by anthranilate synthase component I: Mefer_0507; anthranilate synthase component II: Mefer_0441. Alternatively: Chorismate + L-Glutamine <=> Anthranilate + Pyruvate + L-Glutamate (R00986, EC 4.1.3.27). Catalysed by anthranilate synthase component I: Mefer_0507; anthranilate synthase component II: Mefer_0441.
Step 2: Anthranilate <=> N-(5-Phospho-D-ribosyl)anthranilate. N-(5-Phospho-D-ribosyl)anthranilate + Diphosphate <=> Anthranilate + 5-Phospho-alpha-D-ribose 1-diphosphate (R01073, EC 2.4.2.18). Catalysed by anthranilate phosphoribosyltransferase: Mefer_0445.
Step 3: N-(5-Phospho-D-ribosyl)anthranilate <=> 1-(2-Carboxyphenylamino)-1-deoxy-D-ribulose 5-phosphate (R03509, EC 5.3.1.24). Catalysed by phosphoribosylanthranilate isomerase: Mefer_1195.
Step 4: 1-(2-Carboxyphenylamino)-1-deoxy-D-ribulose 5-phosphate <=> Indoleglycerol phosphate. 1-(2-Carboxyphenylamino)-1-deoxy-D-ribulose 5-phosphate <=> Indoleglycerol phosphate + CO2 + H2O (R03508, EC 4.1.1.48). Catalysed by indole-3-glycerol phosphate synthase: Mefer_0068.
Step 5: Indoleglycerol phosphate <=> L-Tryptophan. L-Serine + Indoleglycerol phosphate <=> L-Tryptophan + D-Glyceraldehyde 3-phosphate + H2O (R02722, EC 4.2.1.20). Catalysed by tryptophan synthase alpha chain: Mefer_1260; tryptophan synthase beta chain: Mefer_1259.

[Shikimate pathway, phosphoenolpyruvate + erythrose-4P => chorismate (module M00022, partly present)]
Step 1: Phosphoenolpyruvate + D-Erythrose 4-phosphate => 2-Dehydro-3-deoxy-D-arabino-heptonate 7-phosphate. Reaction R01826. No gene is listed for this step.
Step 2: 2-Dehydro-3-deoxy-D-arabino-heptonate 7-phosphate => 3-Dehydroquinate. Reaction R03083. No gene is listed for this step.
Step 3: 3-Dehydroquinate <=> 3-Dehydroshikimate. 3-Dehydroquinate <=> 3-Dehydroshikimate + H2O (R03084, EC 4.2.1.10). Catalysed by 3-dehydroquinate dehydratase I: Mefer_1020.
Step 4: 3-Dehydroshikimate <=> Shikimate. Shikimate + NADP+ <=> 3-Dehydroshikimate + NADPH + H+ (R02413, EC 1.1.1.25). Catalysed by shikimate dehydrogenase: Mefer_1347.
Step 5: Shikimate => Shikimate 3-phosphate. ATP + Shikimate <=> ADP + Shikimate 3-phosphate (R02412, EC 2.7.1.71). Catalysed by shikimate kinase: Mefer_0186.
Step 6: Shikimate 3-phosphate <=> 5-O-(1-Carboxyvinyl)-3-phosphoshikimate. Phosphoenolpyruvate + Shikimate 3-phosphate <=> Orthophosphate + 5-O-(1-Carboxyvinyl)-3-phosphoshikimate (R03460, EC 2.5.1.19). Catalysed by 3-phosphoshikimate 1-carboxyvinyltransferase: Mefer_0711.
Step 7: 5-O-(1-Carboxyvinyl)-3-phosphoshikimate => Chorismate. 5-O-(1-Carboxyvinyl)-3-phosphoshikimate <=> Chorismate + Orthophosphate (R01714, EC 4.2.3.5). Catalysed by chorismate synthase: Mefer_0151.

[Phenylalanine biosynthesis, chorismate => phenylpyruvate => phenylalanine (module M00024, partly present)]
Step 1: Chorismate <=> Prephenate (R01715, EC 5.4.99.5). Catalysed by chorismate mutase: Mefer_0433.
Step 2: Prephenate => Phenylpyruvate. Prephenate <=> Phenylpyruvate + H2O + CO2 (R01373, EC 4.2.1.51). Catalysed by prephenate dehydratase: Mefer_0247.
Step 3: Phenylpyruvate <=> L-Phenylalanine. L-Phenylalanine + 2-Oxoglutarate <=> Phenylpyruvate + L-Glutamate (R00694, EC 2.6.1.1, 2.6.1.9). Catalysed by aspartate aminotransferase: Mefer_0825; histidinol-phosphate aminotransferase: Mefer_0844.

[Tyrosine biosynthesis, chorismate => HPP => tyrosine (module M00025, partly present)]
Step 1: Chorismate <=> Prephenate. Reaction R01715 (Mefer_0433), as in step 1 of module M00024.
Step 2: Prephenate <=> 3-(4-Hydroxyphenyl)pyruvate. Prephenate + NAD+ <=> 3-(4-Hydroxyphenyl)pyruvate + CO2 + NADH + H+ (R01728, EC 1.3.1.12). Catalysed by prephenate dehydrogenase: Mefer_0217.
Step 3: 3-(4-Hydroxyphenyl)pyruvate <=> L-Tyrosine. L-Tyrosine + 2-Oxoglutarate <=> 3-(4-Hydroxyphenyl)pyruvate + L-Glutamate (R00734, EC 2.6.1.1, 2.6.1.9). Catalysed by aspartate aminotransferase: Mefer_0825; histidinol-phosphate aminotransferase: Mefer_0844.

[Further reactions]
L-Arogenate => L-Phenylalanine. L-Arogenate <=> L-Phenylalanine + H2O + CO2 (R00691, EC 4.2.1.51). Catalysed by prephenate dehydratase: Mefer_0247.
Indoleglycerol phosphate <=> Indole. Indoleglycerol phosphate <=> Indole + D-Glyceraldehyde 3-phosphate (R02340, EC 4.2.1.20). Catalysed by tryptophan synthase alpha chain: Mefer_1260; tryptophan synthase beta chain: Mefer_1259.
Indole => L-Tryptophan. L-Serine + Indole <=> L-Tryptophan + H2O (R00674, EC 4.2.1.20). Catalysed by tryptophan synthase alpha chain: Mefer_1260; tryptophan synthase beta chain: Mefer_1259.
D-Fructose 1,6-bisphosphate => 6-Deoxy-5-ketofructose 1-phosphate. Methylglyoxal + D-Fructose 1,6-bisphosphate <=> D-Glyceraldehyde 3-phosphate + 6-Deoxy-5-ketofructose 1-phosphate (R10049, EC 2.2.1.11). Catalysed by fructose-bisphosphate aldolase / 6-deoxy-5-ketofructose 1-phosphate synthase: Mefer_0658.
6-Deoxy-5-ketofructose 1-phosphate + L-Aspartate 4-semialdehyde => 2-Amino-3,7-dideoxy-D-threo-hept-6-ulosonic acid. L-Aspartate 4-semialdehyde + 6-Deoxy-5-ketofructose 1-phosphate <=> 2-Amino-3,7-dideoxy-D-threo-hept-6-ulosonic acid + Hydroxypyruvaldehyde phosphate (R08568, EC 2.2.1.10). Catalysed by fructose-bisphosphate aldolase / 2-amino-3,7-dideoxy-D-threo-hept-6-ulosonate synthase: Mefer_1187.
2-Amino-3,7-dideoxy-D-threo-hept-6-ulosonic acid => 3-Dehydroquinate. 2-Amino-3,7-dideoxy-D-threo-hept-6-ulosonic acid + H2O + NAD+ <=> 3-Dehydroquinate + Ammonia + NADH + H+ (R08569, EC 1.4.1.24). Catalysed by 3-dehydroquinate synthase II: Mefer_0373.
D-Fructose 1-phosphate => 6-Deoxy-5-ketofructose 1-phosphate. Methylglyoxal + D-Fructose 1-phosphate <=> D-Glyceraldehyde + 6-Deoxy-5-ketofructose 1-phosphate (R10050, EC 2.2.1.11). Catalysed by fructose-bisphosphate aldolase / 6-deoxy-5-ketofructose 1-phosphate synthase: Mefer_0658.

[Modules complete in this genome]
Tryptophan biosynthesis, chorismate => tryptophan (M00023)
